DNA damage response > nonhomologous end-joining (NHEJ) repair
Elaeis guineensis, MapMan bin assignment (PLAZA 5.0)

Identifier: 14.4
Parent bin: DNA damage response
Child terms with annotated genes: DNA damage response > nonhomologous end-joining (NHEJ) repair > Ku70-Ku80 helicase complex (3); DNA damage response > nonhomologous end-joining (NHEJ) repair > KU-helicase-associated DNA exonuclease (WEX) (1); DNA damage response > nonhomologous end-joining (NHEJ) repair > LIG4-XRCC4 ligase complex (2); DNA damage response > nonhomologous end-joining (NHEJ) repair > protein ADP-ribosyltransferase (PARP3) (1); DNA damage response > nonhomologous end-joining (NHEJ) repair > DNA ligase (LIG6) (1)

DNA damage response > nonhomologous end-joining (NHEJ) repair > Ku70-Ku80 helicase complex (3):
p5.00_sc00062_p0061, p5.00_sc00127_p0051, p5.00_sc00127_p0050

DNA damage response > nonhomologous end-joining (NHEJ) repair > KU-helicase-associated DNA exonuclease (WEX) (1):
p5.00_sc00140_p0033

DNA damage response > nonhomologous end-joining (NHEJ) repair > LIG4-XRCC4 ligase complex (2):
- p5.00_sc00074_p0049
- p5.00_sc00005_p0252

DNA damage response > nonhomologous end-joining (NHEJ) repair > protein ADP-ribosyltransferase (PARP3) (1):
- p5.00_sc00389_p0013

DNA damage response > nonhomologous end-joining (NHEJ) repair > DNA ligase (LIG6) (1):
p5.00_sc00008_p0159
